A KEGG organism pathway
Organism: Candidatus Paracaedimonas acanthamoebae (Prokaryotes > Bacteria > Alphaproteobacteria > Paracaedimonas)
The steps and any description are KEGG's general ones. This genome's genes are matched to them by orthology.

## Reactions
Shikimate => Shikimate 3-phosphate. ATP + Shikimate <=> ADP + Shikimate 3-phosphate (R02412, EC 2.7.1.71). Catalysed by shikimate kinase: IM40_04045.
Phenylpyruvate <=> L-Phenylalanine. L-Phenylalanine + 2-Oxoglutarate <=> Phenylpyruvate + L-Glutamate (R00694, EC 2.6.1.1). Catalysed by aspartate aminotransferase: IM40_08660.
3-(4-Hydroxyphenyl)pyruvate <=> L-Tyrosine. L-Tyrosine + 2-Oxoglutarate <=> 3-(4-Hydroxyphenyl)pyruvate + L-Glutamate (R00734, EC 2.6.1.1). Catalysed by aspartate aminotransferase: IM40_08660.

Name of this pathway: Phenylalanine, tyrosine and tryptophan biosynthesis - Candidatus Paracaedimonas acanthamoebae
KEGG pathway caq00400
Class: Metabolism > Amino acid metabolism
